MapMan bin: Vesicle trafficking > ER export trafficking > protein cargo receptor activities > P24 GPI-anchor protein cargo receptor complex > component p24-beta
Species: Tripterygium wilfordii
Database: MapMan bin assignment (PLAZA 5.0)
Identifier: 22.1.2.1.1
Parent bin: Vesicle trafficking > ER export trafficking > protein cargo receptor activities > P24 GPI-anchor protein cargo receptor complex

Genes assigned to this bin (5):
TWI09G0264, TWI36G0303, TWI38G1580, TWI39G1197, TWI73G0209
